Organism: Galdieria sulphuraria
Source: MapMan bin assignment (Mercator4 X4, Ensembl Plants 39)

Genes assigned to this bin (2):
- Gasu_25760 (omega-6 fatty acid desaturase (delta-12 desaturase))
- Gasu_32800 (omega-6 fatty acid desaturase (delta-12 desaturase))

MapMan bin: Lipid metabolism > fatty acid synthesis > fatty acid desaturation and elongation > omega-3/omega-6 fatty acid desaturase
Identifier: 5.1.9.2
Parent bin: Lipid metabolism > fatty acid synthesis > fatty acid desaturation and elongation
